A KEGG organism pathway
Organism: Paenibacillus beijingensis (Prokaryotes > Bacteria > Bacilli > Paenibacillus)
Projected from a reference pathway through KEGG orthologs, so not all of it need apply to this organism.

Reactions:
  di-trans,poly-cis-Undecaprenyl diphosphate => di-trans,poly-cis-Undecaprenyl phosphate. di-trans,poly-cis-Undecaprenyl diphosphate + H2O <=> di-trans,poly-cis-Undecaprenyl phosphate + Orthophosphate (R05627, EC 3.6.1.27). Catalysed by undecaprenyl-diphosphatase: VN24_21570.
  UDP-N-acetyl-D-glucosamine + di-trans,poly-cis-Undecaprenyl phosphate => N-Acetyl-alpha-D-glucosaminyl-diphospho-ditrans,octacis-undecaprenol. UDP-N-acetyl-D-glucosamine + di-trans,poly-cis-Undecaprenyl phosphate <=> N-Acetyl-alpha-D-glucosaminyl-diphospho-ditrans,octacis-undecaprenol + UMP (R12859, EC 2.7.8.33). Catalysed by UDP-GlcNAc:undecaprenyl-phosphate/decaprenyl-phosphate GlcNAc-1-phosphate transferase: VN24_08090.
  N-Acetyl-alpha-D-glucosaminyl-diphospho-ditrans,octacis-undecaprenol + UDP-N-acetyl-D-mannosamine => N-Acetyl-beta-D-mannosaminyl-(1->4)-N-acetyl-alpha-D-glucosaminyl-diphospho-ditrans,octacis-undecaprenol. UDP-N-acetyl-D-mannosamine + N-Acetyl-alpha-D-glucosaminyl-diphospho-ditrans,octacis-undecaprenol <=> N-Acetyl-beta-D-mannosaminyl-(1->4)-N-acetyl-alpha-D-glucosaminyl-diphospho-ditrans,octacis-undecaprenol + UDP (R06129, EC 2.4.1.187). Catalysed by N-acetylglucosaminyldiphosphoundecaprenol N-acetyl-beta-D-mannosaminyltransferase: VN24_08095.
  UDP-D-glucose + 1,2-Diacyl-sn-glycerol => beta-Glc-DAG. UDP-D-glucose + 1,2-Diacyl-sn-glycerol <=> UDP + beta-Glc-DAG (R12898, EC 2.4.1.315). Catalysed by processive 1,2-diacylglycerol beta-glucosyltransferase: VN24_04360, VN24_21780.
  UDP-D-glucose + beta-Glc-DAG => Glc2-DAG. UDP-D-glucose + beta-Glc-DAG <=> UDP + Glc2-DAG (R12899, EC 2.4.1.315). Catalysed by processive 1,2-diacylglycerol beta-glucosyltransferase: VN24_04360, VN24_21780.

Other genes on the map:
  VN24_07005: transcriptional regulator [K01005; EC 2.7.8.-]
  VN24_19485: hypothetical protein [K01005; EC 2.7.8.-]

This pathway is Teichoic acid biosynthesis - Paenibacillus beijingensis.
KEGG pathway pbj00552
Class: Metabolism > Glycan biosynthesis and metabolism

Teichoic acids (TAs) are a class of cell surface glycopolymers found in the cell wall of Gram-positive bacteria. They are anionic polymers consisting of glycerol phosphate (GroP) or ribitol phosphate (RboP) repeat units linked by phosphodiester bonds. There are two types of teichoic acids: wall teichoic acid (WTA), which is attached to peptidoglycan by a disaccharide linkage unit, and lipoteichoic acid (LTA), which is attached to the plasma membrane by the Glc-DAG anchor. The repat units of both WTA and LTA may further be modified by glycosyl residues and/or D-alanine esters, generating structural variations.
